Organism: Marchantia polymorpha
Source: MapMan bin assignment (PLAZA 5.0)

Genes assigned to this bin (1):
- Mapoly0035s0044

MapMan bin: Cell cycle organisation > organellar DNA replication > RNA primer removal > plastidial RNA exonuclease
Identifier: 13.5.6.1
Parent bin: Cell cycle organisation > organellar DNA replication > RNA primer removal
